NAD biosynthesis in Novosphingopyxis iocasae PB63

Genome GCF_014334095.1 (Alphaproteobacteria); 6 of 9 orthologous groups present.

- NadB, Aspartate oxidase (COG0029; EC 1.4.3.16): H7X45_RS10870 (WP_187334892.1, 527 aa)
- NadA, Quinolinate synthase (COG0379; EC 2.5.1.72): H7X45_RS07105 (WP_187336796.1, 339 aa)
- NadC, Nicotinate-nucleotide pyrophosphorylase (COG0157; EC 2.4.2.19): H7X45_RS07090 (WP_187336793.1, 278 aa)
- NadD, Nicotinate mononucleotide adenylyltransferase (COG1057; EC 2.7.7.18): H7X45_RS07795 (WP_187334355.1, 220 aa)
- NadE, NAD+ synthase (COG0171; EC 6.3.1.5): H7X45_RS08365 (WP_187334456.1, 684 aa)
- PncC, Nicotinamide mononucleotide deamidase (COG1546; EC 3.5.1.42): H7X45_RS03290 (WP_187336134.1, 171 aa)
Not found in this genome: PncB (COG1488), NadR (COG1056), NadR3 (COG3172)
